Gemmobacter-aquarius (paromita98/RECONSTRUCTION-OF-GENOME-SCALE-METABOLIC-MODEL): mitochondrial NADPH production (yeast)
Organism: Paragemmobacter aquarius
33 reactions and 21 genes.

- ATP + NAD => H+ + ADP + NADP in the cytosol. ATP:NAD+ 2'-phosphotransferase (EC 2.7.1.23), encoded by NZ_CP028918_1_2778850_2778098. KEGG R00104; MetaNetX MNXR101882.
- ATP + NADH => H+ + ADP + NADPH in the cytosol. ATP:NADH 2'-phosphotransferase (EC 2.7.1.86, 2.7.1.96), no gene assigned. KEGG R00105; MetaNetX MNXR106390.
- H2O + NADP + 2,5-Dioxopentanoate <=> 2 H+ + 2-Oxoglutarate + NADPH in the cytosol. 2,5-dioxopentanoate:NADP+ 5-oxidoreductase (EC 1.2.1.3, 1.1.1.70), encoded by NZ_CP028918_1_1433937_1432510 or NZ_CP028918_1_2025746_2024340 or NZ_CP028918_1_2453736_2452306 or NZ_CP028918_1_3376323_3377738 or NZ_CP028918_1_498098_499525 or NZ_CP028918_1_542245_540866 or NZ_CP028918_1_722600_724018. KEGG R00264; MetaNetX MNXR106443.
- H2O + NAD + Acetaldehyde => 2 H+ + NADH + Acetate in the cytosol. Acetaldehyde:NAD+ oxidoreductase (EC 1.2.1.3, 1.1.1.70), encoded by NZ_CP028918_1_1433937_1432510 or NZ_CP028918_1_2025746_2024340 or NZ_CP028918_1_2453757_2452324 or NZ_CP028918_1_3376323_3377738 or NZ_CP028918_1_498095_499534 or NZ_CP028918_1_542245_540866 or NZ_CP028918_1_722576_724012. KEGG R00710; MetaNetX MNXR95749.
- H2O + NADP + Acetaldehyde => 2 H+ + NADPH + Acetate in the cytosol. Acetaldehyde:NADP+ oxidoreductase (EC 1.2.1.4), encoded by NZ_CP028918_1_1433937_1432510 or NZ_CP028918_1_2025767_2024346 or NZ_CP028918_1_2453730_2452324 or NZ_CP028918_1_3376311_3377729 or NZ_CP028918_1_473640_475070 or NZ_CP028918_1_498125_499561 or NZ_CP028918_1_542245_540866 or NZ_CP028918_1_722576_724012. KEGG R00711; MetaNetX MNXR95750.
- 2 H+ + NADH + beta-Alanine <=> H2O + NAD + 3-Aminopropanal in the cytosol. 3-aminopropanal:NAD+ oxidoreductase (EC 1.2.1.19, 1.5.1.35), encoded by NZ_CP028918_1_1433937_1432510 or NZ_CP028918_1_2025746_2024340 or NZ_CP028918_1_2453757_2452324 or NZ_CP028918_1_3376323_3377738 or NZ_CP028918_1_498095_499534 or NZ_CP028918_1_542245_540866 or NZ_CP028918_1_722576_724012. KEGG R00904; MetaNetX MNXR95748.
- H2O + NAD + D-Glyceraldehyde => 2 H+ + NADH + Glycerate in the cytosol. D-Glyceraldehyde:NAD+ oxidoreductase (EC 1.2.1.3, 1.1.1.70), encoded by NZ_CP028918_1_2025746_2024340 or NZ_CP028918_1_2453757_2452324 or NZ_CP028918_1_3376323_3377738 or NZ_CP028918_1_498095_499534 or NZ_CP028918_1_542245_540866 or NZ_CP028918_1_722600_724018. KEGG R01752; MetaNetX MNXR100310.
- H2O + NADP + 4-Aminobutanal => 2 H+ + NADPH + GABA in the cytosol. 4-Aminobutyraldehyde:NAD+ oxidoreductase (EC 1.2.1.3, 1.1.1.70), encoded by NZ_CP028918_1_2025746_2024340 or NZ_CP028918_1_2453757_2452324 or NZ_CP028918_1_3376323_3377738 or NZ_CP028918_1_498095_499534 or NZ_CP028918_1_542245_540866 or NZ_CP028918_1_722600_724018. KEGG R01986; MetaNetX MNXR94991.
- H2O + NAD + 4-Aminobutanal => 2 H+ + NADH + GABA in the cytosol. 4-aminobutanal:NAD+ 1-oxidoreductase (EC 1.2.1.19, 1.5.1.35), encoded by NZ_CP028918_1_1433937_1432510 or NZ_CP028918_1_2025746_2024340 or NZ_CP028918_1_2453757_2452324 or NZ_CP028918_1_3376323_3377738 or NZ_CP028918_1_498095_499534 or NZ_CP028918_1_542245_540866 or NZ_CP028918_1_722600_724018. KEGG R02549; MetaNetX MNXR95191.
- H2O + NAD + Indoleacetaldehyde <=> 2 H+ + NADH + Indoleacetate in the cytosol. Indole-3-acetaldehyde:NAD+ oxidoreductase (EC 1.2.1.3, 1.1.1.70), encoded by NZ_CP028918_1_2025746_2024340 or NZ_CP028918_1_2453757_2452324 or NZ_CP028918_1_3376323_3377738 or NZ_CP028918_1_498095_499534 or NZ_CP028918_1_542245_540866 or NZ_CP028918_1_722600_724018. KEGG R02678; MetaNetX MNXR95744.
- H2O + NAD + 2-Propyn-1-al <=> 2 H+ + NADH + Propynoate in the cytosol. 2-Propyn-1-al:NAD+ oxidoreductase (EC 1.2.1.3, 1.1.1.70), encoded by NZ_CP028918_1_2025746_2024340 or NZ_CP028918_1_2453757_2452324 or NZ_CP028918_1_3376323_3377738 or NZ_CP028918_1_498095_499534 or NZ_CP028918_1_542245_540866 or NZ_CP028918_1_722600_724018. KEGG R02940; MetaNetX MNXR107839.
- 2 H2O + NAD + Glucurone => 3 H+ + NADH + D-Glucarate in the cytosol. D-Glucuronolactone:NAD+ oxidoreductase (EC 1.2.1.3, 1.1.1.70), encoded by NZ_CP028918_1_2025746_2024340 or NZ_CP028918_1_2453757_2452324 or NZ_CP028918_1_3376323_3377738 or NZ_CP028918_1_498095_499534 or NZ_CP028918_1_542245_540866 or NZ_CP028918_1_722600_724018. KEGG R02957; MetaNetX MNXR95753.
- H2O + NAD + 4-Trimethylammoniobutanal <=> 2 H+ + NADH + gamma-butyrobetaine in the cytosol. 4-Trimethylammoniobutanal:NAD+ 1-oxidoreductase (EC 1.2.1.47), encoded by NZ_CP028918_1_1433931_1432528 or NZ_CP028918_1_2025746_2024340 or NZ_CP028918_1_2453730_2452324 or NZ_CP028918_1_3376323_3377738 or NZ_CP028918_1_498095_499534 or NZ_CP028918_1_542245_540866 or NZ_CP028918_1_722600_724018. KEGG R03283; MetaNetX MNXR108074.
- H2O + NAD + Protocatechuatealdehyde <=> 2 H+ + NADH + Homoprotocatechuate in the cytosol. 3,4-Dihydroxyphenylacetaldehyde:NAD+ oxidoreductase (EC 1.2.1.3, 1.1.1.70), encoded by NZ_CP028918_1_1433937_1432510 or NZ_CP028918_1_2025746_2024340 or NZ_CP028918_1_2453757_2452324 or NZ_CP028918_1_3376323_3377738 or NZ_CP028918_1_498080_499537 or NZ_CP028918_1_542245_540866 or NZ_CP028918_1_722600_724018. KEGG R03300; MetaNetX MNXR94831.
- H2O + NAD + 3-Oxo-2-methylpropanoate <=> 2 H+ + NADH + Methylmalonate in the cytosol. (S)-Methylmalonate semialdehyde:NAD+ oxidoreductase (EC 1.2.1.3, 1.1.1.70), encoded by NZ_CP028918_1_2025746_2024340 or NZ_CP028918_1_2453757_2452324 or NZ_CP028918_1_3376323_3377738 or NZ_CP028918_1_498095_499534 or NZ_CP028918_1_542245_540866 or NZ_CP028918_1_722600_724018.
- H2O + NAD + Imidazole acetaldehyde <=> 2 H+ + NADH + 4-Imidazoleacetate in the cytosol. Imidazole acetaldehyde:NAD+ oxidoreductase (EC 1.2.1.3, 1.1.1.70), encoded by NZ_CP028918_1_2025746_2024340 or NZ_CP028918_1_2453757_2452324 or NZ_CP028918_1_3376323_3377738 or NZ_CP028918_1_498095_499534 or NZ_CP028918_1_542245_540866 or NZ_CP028918_1_722600_724018. KEGG R04065; MetaNetX MNXR95745.
- H2O + NAD + 3alpha,7alpha-Dihydroxy-5beta-cholestan-26-al <=> 2 H+ + NADH + 3alpha,7alpha-Dihydroxy-5beta-cholestanate in the cytosol. 3alpha,7alpha-Dihydroxy-5beta-cholestan-26-al:NAD+ oxidoreductase (EC 1.2.1.3, 1.1.1.70), encoded by NZ_CP028918_1_2025746_2024340 or NZ_CP028918_1_2453757_2452324 or NZ_CP028918_1_3376323_3377738 or NZ_CP028918_1_498095_499534 or NZ_CP028918_1_542245_540866 or NZ_CP028918_1_722600_724018. KEGG R04506; MetaNetX MNXR108934.
- H2O + NAD + 3,4-Dihydroxymandelaldehyde <=> 2 H+ + NADH + Dihydroxymandelic acid in the cytosol. 3,4-Dihydroxymandelaldehyde:NAD+ oxidoreductase (EC 1.2.1.3, 1.1.1.70), encoded by NZ_CP028918_1_1433937_1432510 or NZ_CP028918_1_2025746_2024340 or NZ_CP028918_1_2453757_2452324 or NZ_CP028918_1_3376323_3377738 or NZ_CP028918_1_498095_499534 or NZ_CP028918_1_542245_540866 or NZ_CP028918_1_722576_724012. KEGG R04882; MetaNetX MNXR109188.
- H2O + NAD + 3-Methoxy-4-hydroxyphenylglycolaldehyde <=> 2 H+ + NADH + Vanillylmandelic acid in the cytosol. 3-Methoxy-4-hydroxyphenylglycolaldehyde:NAD+ oxidoreductase (EC 1.2.1.3, 1.1.1.70), encoded by NZ_CP028918_1_1433937_1432510 or NZ_CP028918_1_2025746_2024340 or NZ_CP028918_1_2453757_2452324 or NZ_CP028918_1_3376323_3377738 or NZ_CP028918_1_498095_499534 or NZ_CP028918_1_542245_540866 or NZ_CP028918_1_722576_724012. KEGG R04891; MetaNetX MNXR109196.
- H2O + NAD + 5-Hydroxyindoleacetaldehyde <=> 2 H+ + NADH + 5-Hydroxyindoleacetate in the cytosol. 5-Hydroxyindoleacetaldehyde:NAD+ oxidoreductase (EC 1.2.1.3, 1.1.1.70), encoded by NZ_CP028918_1_2025746_2024340 or NZ_CP028918_1_2453757_2452324 or NZ_CP028918_1_3376323_3377738 or NZ_CP028918_1_498095_499534 or NZ_CP028918_1_542245_540866 or NZ_CP028918_1_722600_724018. KEGG R04903; MetaNetX MNXR109205.
- H2O + NAD + N4-Acetylaminobutanal <=> 2 H+ + NADH + 4-Acetamidobutanoate in the cytosol. N4-Acetylaminobutanal:NAD+ oxidoreductase (EC 1.2.1.3, 1.1.1.70), encoded by NZ_CP028918_1_2025746_2024340 or NZ_CP028918_1_2453757_2452324 or NZ_CP028918_1_3376323_3377738 or NZ_CP028918_1_498095_499534 or NZ_CP028918_1_542245_540866 or NZ_CP028918_1_722600_724018. KEGG R05050; MetaNetX MNXR101805.
- H2O + NADP + 6-Oxohexanoate <=> 2 H+ + NADPH + Adipate in the cytosol. 6-Oxohexanoate:NADP oxidoreductase (EC 1.2.1.4), encoded by NZ_CP028918_1_1433931_1432528 or NZ_CP028918_1_2453730_2452324 or NZ_CP028918_1_473640_475070 or NZ_CP028918_1_498095_499534 or NZ_CP028918_1_722576_724012. KEGG R05099; MetaNetX MNXR109317.
- H2O + NAD + 2-Chloroethanal <=> 2 H+ + NADH + Chloroacetic acid in the cytosol. Chloroacetaldehyde:NAD+ oxidoreductase (EC 1.2.1.3, 1.1.1.70), encoded by NZ_CP028918_1_2025746_2024340 or NZ_CP028918_1_2453757_2452324 or NZ_CP028918_1_3376323_3377738 or NZ_CP028918_1_498095_499534 or NZ_CP028918_1_542245_540866 or NZ_CP028918_1_722600_724018. KEGG R05286; MetaNetX MNXR109457.
- H2O + NAD + Perillaldehyde <=> 2 H+ + NADH + Perillic acid in the cytosol. Aldehyde:NAD+ oxidoreductase (EC 1.2.1.3, 1.1.1.70), encoded by NZ_CP028918_1_2025746_2024340 or NZ_CP028918_1_2453757_2452324 or NZ_CP028918_1_3376323_3377738 or NZ_CP028918_1_498095_499534 or NZ_CP028918_1_542245_540866 or NZ_CP028918_1_722600_724018. KEGG R06366; MetaNetX MNXR110183.
- H+ + NADH + Q => NAD + QH2 in the cytosol. NADH:ubiquinone oxidoreductase (EC 1.6.5.9), encoded by (NZ_CP028918_1_1199483_1200616 or NZ_CP028918_1_43960_45177) and NZ_CP028918_1_1203695_1204690.
- H2O + NAD + octanal <=> 2 H+ + NADH + octanoate in the cytosol. 1-octanal dehydrogenase (NAD+) (EC 1.2.1.3, 1.1.1.70), encoded by NZ_CP028918_1_2025746_2024340 or NZ_CP028918_1_2453757_2452324 or NZ_CP028918_1_3376323_3377738 or NZ_CP028918_1_498095_499534 or NZ_CP028918_1_542245_540866 or NZ_CP028918_1_722600_724018. MetaNetX MNXR95760.
- H2O + NAD + 1-Octanal <=> 2 H+ + NADH + octanoate in the cytosol. fatty aldehyde dehydrogenase (EC 1.2.1.3, 1.1.1.70), encoded by NZ_CP028918_1_2025746_2024340 or NZ_CP028918_1_2453757_2452324 or NZ_CP028918_1_3376323_3377738 or NZ_CP028918_1_498095_499534 or NZ_CP028918_1_542245_540866 or NZ_CP028918_1_722600_724018.
- NAD + GTP => H+ + NADP + GDP in the cytosol. NAD kinase (GTP) (EC 2.7.1.23), encoded by NZ_CP028918_1_2778850_2778098.
- NAD + dATP => H+ + NADP + dADP in the cytosol. NAD kinase (dATP) (EC 2.7.1.23), encoded by NZ_CP028918_1_2778850_2778098.
- NAD + dGTP => H+ + NADP + dGDP in the cytosol. NAD kinase (dGTP) (EC 2.7.1.23), encoded by NZ_CP028918_1_2778850_2778098.
- NAD + dCTP => H+ + NADP + dCDP in the cytosol. NAD kinase (dCTP) (EC 2.7.1.23), encoded by NZ_CP028918_1_2778850_2778098.
- NAD + TTP => H+ + NADP + dTDP in the cytosol. NAD kinase (dTTP) (EC 2.7.1.23), encoded by NZ_CP028918_1_2778850_2778098.
- H2O + NAD + 3-Butyn-1-al <=> 2 H+ + NADH + 3-Butynoate in the cytosol. 3-Butyn-1-al:NAD+ oxidoreductase (EC 1.2.1.3, 1.1.1.70), encoded by NZ_CP028918_1_2025746_2024340 or NZ_CP028918_1_2453757_2452324 or NZ_CP028918_1_3376323_3377738 or NZ_CP028918_1_498095_499534 or NZ_CP028918_1_542245_540866 or NZ_CP028918_1_722600_724018.

Genes: NZ_CP028918_1_2778850_2778098, NZ_CP028918_1_1433937_1432510, NZ_CP028918_1_2025746_2024340, NZ_CP028918_1_2453736_2452306, NZ_CP028918_1_3376323_3377738, NZ_CP028918_1_498098_499525, NZ_CP028918_1_542245_540866, NZ_CP028918_1_722600_724018, NZ_CP028918_1_2453757_2452324, NZ_CP028918_1_498095_499534, NZ_CP028918_1_722576_724012, NZ_CP028918_1_2025767_2024346, NZ_CP028918_1_2453730_2452324, NZ_CP028918_1_3376311_3377729, NZ_CP028918_1_473640_475070, NZ_CP028918_1_498125_499561, NZ_CP028918_1_1433931_1432528, NZ_CP028918_1_498080_499537, NZ_CP028918_1_1199483_1200616, NZ_CP028918_1_43960_45177, NZ_CP028918_1_1203695_1204690